Thiamine diphosphate biosynthesis in Mixta tenebrionis

Class: Cofactor biosynthesis. Proteins placed by automatic annotation (unreviewed entries).

Sub-pathway: 4-methyl-5-(2-phosphoethyl)-thiazole from 5-(2-hydroxyethyl)-4-methylthiazole
Step 1 of 1: hydroxyethylthiazole kinase (EC 2.7.1.50). Genes: thiM (FKM52_08205, A0A506VBZ7)
  5-(2-hydroxyethyl)-4-methylthiazole + ATP = 4-methyl-5-(2-phosphooxyethyl)-thiazole + ADP + H(+) [RHEA:24212]

Sub-pathway: thiamine phosphate from 4-amino-2-methyl-5-diphosphomethylpyrimidine and 4-methyl-5-(2-phosphoethyl)-thiazole
Step 1 of 1: thiamine phosphate synthase (EC 2.5.1.3). Genes: thiE (FKM52_20645, A0A506UYR3)
  4-methyl-5-(2-phosphooxyethyl)-thiazole + 4-amino-2-methyl-5-(diphosphooxymethyl)pyrimidine + H(+) = thiamine phosphate + diphosphate [RHEA:22328]
  2-(2-carboxy-4-methylthiazol-5-yl)ethyl phosphate + 4-amino-2-methyl-5-(diphosphooxymethyl)pyrimidine + 2 H(+) = thiamine phosphate + CO2 + diphosphate [RHEA:47848]
  2-[(2R,5Z)-2-carboxy-4-methylthiazol-5(2H)-ylidene]ethyl phosphate + 4-amino-2-methyl-5-(diphosphooxymethyl)pyrimidine + 2 H(+) = thiamine phosphate + CO2 + diphosphate [RHEA:47844]

Sub-pathway: thiamine phosphate from thiamine
Step 1 of 1: thiamine kinase (EC 2.7.1.89). Genes: thiK (FKM52_01505, A0A506VFK7)
  thiamine + ATP = thiamine phosphate + ADP + H(+) [RHEA:12012]

Sub-pathway: thiamine diphosphate from thiamine phosphate
Step 1 of 1: thiamine-phosphate kinase (EC 2.7.4.16). Genes: thiL (FKM52_13905, A0A506V7H1)
  thiamine phosphate + ATP = thiamine diphosphate + ADP [RHEA:15913]

Not placed at a step:
Member: tRNA uracil 4-sulfurtransferase (EC 2.8.1.4). Genes: thiI (FKM52_13880, A0A506V6R1)
  [ThiI sulfur-carrier protein]-S-sulfanyl-L-cysteine + a uridine in tRNA + 2 reduced [2Fe-2S]-[ferredoxin] + ATP + H(+) = [ThiI sulfur-carrier protein]-L-cysteine + a 4-thiouridine in tRNA + 2 oxidized [2Fe-2S]-[ferredoxin] + AMP + diphosphate [RHEA:24176]
  [ThiS sulfur-carrier protein]-C-terminal Gly-Gly-AMP + S-sulfanyl-L-cysteinyl-[cysteine desulfurase] + AH2 = [ThiS sulfur-carrier protein]-C-terminal-Gly-aminoethanethioate + L-cysteinyl-[cysteine desulfurase] + A + AMP + 2 H(+) [RHEA:43340]
Member: phosphomethylpyrimidine synthase (EC 4.1.99.17). Genes: thiC (FKM52_20650, A0A506UY60)
  5-amino-1-(5-phospho-beta-D-ribosyl)imidazole + S-adenosyl-L-methionine = 4-amino-2-methyl-5-(phosphooxymethyl)pyrimidine + CO + 5'-deoxyadenosine + formate + L-methionine + 3 H(+) [RHEA:24840]
Member: thiazole synthase (EC 2.8.1.10). Genes: thiG (FKM52_20630, A0A506UY86)
  [ThiS sulfur-carrier protein]-C-terminal-Gly-aminoethanethioate + 2-iminoacetate + 1-deoxy-D-xylulose 5-phosphate = [ThiS sulfur-carrier protein]-C-terminal Gly-Gly + 2-[(2R,5Z)-2-carboxy-4-methylthiazol-5(2H)-ylidene]ethyl phosphate + 2 H2O + H(+) [RHEA:26297]
Other members. Genes: thiD (FKM52_08200, A0A506VBE5)
